Organism: Setaria viridis
Source: PlantRegMap
Method: promoter scan with the factor's binding motif, no further support

Genes with the motif in their promoter (711):
Sevir.1G016500, Sevir.1G018200, Sevir.1G019300, Sevir.1G033200, Sevir.1G040700, Sevir.1G044400, Sevir.1G045700, Sevir.1G052100, Sevir.1G056500, Sevir.1G058000, Sevir.1G069500, Sevir.1G073500, Sevir.1G088300, Sevir.1G088400, Sevir.1G101700, Sevir.1G105300, Sevir.1G119100, Sevir.1G121500, Sevir.1G128600, Sevir.1G135000, Sevir.1G136600, Sevir.1G137200, Sevir.1G141700, Sevir.1G143900, Sevir.1G145200,
Sevir.1G150200, Sevir.1G158500, Sevir.1G158800, Sevir.1G166700, Sevir.1G168700, Sevir.1G178900, Sevir.1G184300, Sevir.1G188600, Sevir.1G199300, Sevir.1G205000, Sevir.1G206600, Sevir.1G209100, Sevir.1G213100, Sevir.1G229800, Sevir.1G232700, Sevir.1G243300, Sevir.1G245200, Sevir.1G253100, Sevir.1G265400, Sevir.1G271700, Sevir.1G280800, Sevir.1G283800, Sevir.1G289700, Sevir.1G289800, Sevir.1G294400,
Sevir.1G301500, Sevir.1G305400, Sevir.1G306800, Sevir.1G317100, Sevir.1G323500, Sevir.1G347000, Sevir.1G360900, Sevir.1G364700, Sevir.1G369000, Sevir.1G375200, Sevir.1G376000, Sevir.1G379200, Sevir.1G379300, Sevir.1G384000, Sevir.1G384100, Sevir.1G386000, Sevir.2G004500, Sevir.2G007500, Sevir.2G019400, Sevir.2G022200, Sevir.2G030100, Sevir.2G036800, Sevir.2G038400, Sevir.2G039500, Sevir.2G041500,
Sevir.2G052500, Sevir.2G054000, Sevir.2G059000, Sevir.2G062100, Sevir.2G070700, Sevir.2G084800, Sevir.2G087100, Sevir.2G094900, Sevir.2G104800, Sevir.2G105600, Sevir.2G110700, Sevir.2G114800, Sevir.2G116100, Sevir.2G116600, Sevir.2G124200, Sevir.2G126900, Sevir.2G130600, Sevir.2G132000, Sevir.2G137000, Sevir.2G141500, Sevir.2G145300, Sevir.2G146200, Sevir.2G150600, Sevir.2G155100, Sevir.2G159900,
Sevir.2G162200, Sevir.2G172400, Sevir.2G178400, Sevir.2G179200, Sevir.2G182700, Sevir.2G189000, Sevir.2G196300, Sevir.2G196600, Sevir.2G202400, Sevir.2G206100, Sevir.2G206900, Sevir.2G209800, Sevir.2G210200, Sevir.2G215500, Sevir.2G217000, Sevir.2G227500, Sevir.2G243600, Sevir.2G244500, Sevir.2G244700, Sevir.2G246400, Sevir.2G246500, Sevir.2G255300, Sevir.2G258000, Sevir.2G267000, Sevir.2G272800,
Sevir.2G274600, Sevir.2G274700, Sevir.2G276300, Sevir.2G281100, Sevir.2G284600, Sevir.2G301900, Sevir.2G302600, Sevir.2G304800, Sevir.2G305200, Sevir.2G320800, Sevir.2G323900, Sevir.2G326100, Sevir.2G328300, Sevir.2G333900, Sevir.2G342700, Sevir.2G343800, Sevir.2G366000, Sevir.2G367300, Sevir.2G368000, Sevir.2G369700, Sevir.2G370500, Sevir.2G371200, Sevir.2G374600, Sevir.2G392300, Sevir.2G399600,
Sevir.2G407700, Sevir.2G409900, Sevir.2G423100, Sevir.2G428100, Sevir.2G429500, Sevir.2G432800, Sevir.2G434400, Sevir.2G436800, Sevir.2G437300, Sevir.2G438600, Sevir.2G442000, Sevir.2G450300, Sevir.2G453800, Sevir.2G456200, Sevir.2G457000, Sevir.3G002900, Sevir.3G005300, Sevir.3G005700, Sevir.3G005800, Sevir.3G008200, Sevir.3G013200, Sevir.3G024700, Sevir.3G025300, Sevir.3G026400, Sevir.3G027700,
Sevir.3G030000, Sevir.3G039700, Sevir.3G042200, Sevir.3G046800, Sevir.3G050900, Sevir.3G054900, Sevir.3G057300, Sevir.3G059600, Sevir.3G066300, Sevir.3G068600, Sevir.3G079900, Sevir.3G081800, Sevir.3G082800, Sevir.3G083500, Sevir.3G085300, Sevir.3G088900, Sevir.3G089700, Sevir.3G092300, Sevir.3G094700, Sevir.3G101400, Sevir.3G108900, Sevir.3G120900, Sevir.3G124800, Sevir.3G126500, Sevir.3G130300,
Sevir.3G137800, Sevir.3G140900, Sevir.3G152700, Sevir.3G152800, Sevir.3G157400, Sevir.3G159900, Sevir.3G170800, Sevir.3G173900, Sevir.3G189000, Sevir.3G194300, Sevir.3G195800, Sevir.3G199000, Sevir.3G203400, Sevir.3G208800, Sevir.3G214000, Sevir.3G216300, Sevir.3G222600, Sevir.3G227100, Sevir.3G230000, Sevir.3G234400, Sevir.3G239400, Sevir.3G240500, Sevir.3G245100, Sevir.3G250100, Sevir.3G266400,
Sevir.3G276000, Sevir.3G287200, Sevir.3G292700, Sevir.3G304400, Sevir.3G307300, Sevir.3G316300, Sevir.3G320600, Sevir.3G326200, Sevir.3G333000, Sevir.3G337600, Sevir.3G338100, Sevir.3G343200, Sevir.3G354800, Sevir.3G361900, Sevir.3G362000, Sevir.3G379700, Sevir.3G380400, Sevir.3G386500, Sevir.3G396000, Sevir.3G401500, Sevir.3G404100, Sevir.3G413200, Sevir.3G416700, Sevir.3G425500, Sevir.4G001300,
Sevir.4G001700, Sevir.4G008400, Sevir.4G018100, Sevir.4G021200, Sevir.4G030200, Sevir.4G041900, Sevir.4G042400, Sevir.4G043400, Sevir.4G046000, Sevir.4G051800, Sevir.4G056400, Sevir.4G056700, Sevir.4G059000, Sevir.4G061400, Sevir.4G072100, Sevir.4G073800, Sevir.4G074100, Sevir.4G076800, Sevir.4G078500, Sevir.4G078900, Sevir.4G080100, Sevir.4G081600, Sevir.4G092900, Sevir.4G095000, Sevir.4G105100,
Sevir.4G107300, Sevir.4G108200, Sevir.4G110200, Sevir.4G118700, Sevir.4G123500, Sevir.4G124500, Sevir.4G128400, Sevir.4G130900, Sevir.4G133100, Sevir.4G134400, Sevir.4G137800, Sevir.4G139300, Sevir.4G157500, Sevir.4G158900, Sevir.4G166400, Sevir.4G173500, Sevir.4G174300, Sevir.4G192000, Sevir.4G196900, Sevir.4G199500, Sevir.4G201300, Sevir.4G206700, Sevir.4G221700, Sevir.4G222700, Sevir.4G224900,
Sevir.4G228400, Sevir.4G241200, Sevir.4G241600, Sevir.4G257700, Sevir.4G275600, Sevir.4G282700, Sevir.4G286900, Sevir.4G287000, Sevir.4G292200, Sevir.4G297400, Sevir.4G300800, Sevir.4G302900, Sevir.4G303900, Sevir.4G304100, Sevir.4G304200, Sevir.5G003900, Sevir.5G006600, Sevir.5G008500, Sevir.5G010600, Sevir.5G011100, Sevir.5G023300, Sevir.5G023800, Sevir.5G025200, Sevir.5G025400, Sevir.5G038800,
Sevir.5G041200, Sevir.5G042500, Sevir.5G043200, Sevir.5G052200, Sevir.5G052300, Sevir.5G061000, Sevir.5G063400, Sevir.5G069000, Sevir.5G071600, Sevir.5G072300, Sevir.5G072500, Sevir.5G088000, Sevir.5G088100, Sevir.5G091000, Sevir.5G094300, Sevir.5G104400, Sevir.5G110700, Sevir.5G114200, Sevir.5G124000, Sevir.5G125700, Sevir.5G136100, Sevir.5G149600, Sevir.5G153500, Sevir.5G153900, Sevir.5G155000,
Sevir.5G155900, Sevir.5G156700, Sevir.5G165100, Sevir.5G169900, Sevir.5G172000, Sevir.5G172200, Sevir.5G173000, Sevir.5G174700, Sevir.5G176200, Sevir.5G178100, Sevir.5G180200, Sevir.5G183600, Sevir.5G202600, Sevir.5G220100, Sevir.5G223900, Sevir.5G226700, Sevir.5G233000, Sevir.5G243200, Sevir.5G243300, Sevir.5G251700, Sevir.5G255800, Sevir.5G262900, Sevir.5G263500, Sevir.5G269400, Sevir.5G272200,
Sevir.5G276800, Sevir.5G280700, Sevir.5G282600, Sevir.5G282900, Sevir.5G298600, Sevir.5G299800, Sevir.5G300200, Sevir.5G301900, Sevir.5G303500, Sevir.5G305500, Sevir.5G306100, Sevir.5G313700, Sevir.5G315400, Sevir.5G322000, Sevir.5G323400, Sevir.5G342500, Sevir.5G346800, Sevir.5G347000, Sevir.5G361300, Sevir.5G361400, Sevir.5G366100, Sevir.5G366500, Sevir.5G382600, Sevir.5G397700, Sevir.5G401600,
Sevir.5G404500, Sevir.5G410200, Sevir.5G424200, Sevir.5G427400, Sevir.5G438100, Sevir.5G441900, Sevir.5G443500, Sevir.5G448400, Sevir.5G457900, Sevir.5G460400, Sevir.5G464900, Sevir.5G470900, Sevir.5G472600, Sevir.5G475200, Sevir.6G001000, Sevir.6G008600, Sevir.6G013000, Sevir.6G014600, Sevir.6G017300, Sevir.6G030100, Sevir.6G044000, Sevir.6G044700, Sevir.6G051900, Sevir.6G064600, Sevir.6G066300,
Sevir.6G066800, Sevir.6G069300, Sevir.6G072000, Sevir.6G083100, Sevir.6G090400, Sevir.6G091900, Sevir.6G105000, Sevir.6G111200, Sevir.6G112700, Sevir.6G115200, Sevir.6G117700, Sevir.6G119000, Sevir.6G119700, Sevir.6G120100, Sevir.6G120900, Sevir.6G122300, Sevir.6G122400, Sevir.6G124400, Sevir.6G130000, Sevir.6G133100, Sevir.6G135000, Sevir.6G140800, Sevir.6G145600, Sevir.6G151800, Sevir.6G153100,
Sevir.6G153600, Sevir.6G154700, Sevir.6G158000, Sevir.6G159700, Sevir.6G162000, Sevir.6G165800, Sevir.6G170200, Sevir.6G170300, Sevir.6G173900, Sevir.6G174000, Sevir.6G177200, Sevir.6G178700, Sevir.6G185700, Sevir.6G185800, Sevir.6G201500, Sevir.6G218500, Sevir.6G225300, Sevir.6G243100, Sevir.6G243800, Sevir.6G249900, Sevir.6G250000, Sevir.6G255400, Sevir.7G004000, Sevir.7G012800, Sevir.7G015300,
Sevir.7G020000, Sevir.7G022200, Sevir.7G024100, Sevir.7G027400, Sevir.7G029700, Sevir.7G033200, Sevir.7G040800, Sevir.7G048000, Sevir.7G050100, Sevir.7G054700, Sevir.7G057600, Sevir.7G057800, Sevir.7G065200, Sevir.7G066300, Sevir.7G067300, Sevir.7G077000, Sevir.7G077800, Sevir.7G093900, Sevir.7G095100, Sevir.7G103400, Sevir.7G104000, Sevir.7G112000, Sevir.7G117700, Sevir.7G121500, Sevir.7G125800,
Sevir.7G127100, Sevir.7G139500, Sevir.7G144900, Sevir.7G145200, Sevir.7G148100, Sevir.7G149200, Sevir.7G151300, Sevir.7G164100, Sevir.7G166300, Sevir.7G177200, Sevir.7G188700, Sevir.7G189100, Sevir.7G211500, Sevir.7G212400, Sevir.7G215500, Sevir.7G215600, Sevir.7G227300, Sevir.7G228500, Sevir.7G228900, Sevir.7G232200, Sevir.7G234300, Sevir.7G240200, Sevir.7G242500, Sevir.7G249600, Sevir.7G252700,
Sevir.7G255100, Sevir.7G256300, Sevir.7G261600, Sevir.7G261700, Sevir.7G263600, Sevir.7G267400, Sevir.7G274000, Sevir.7G281900, Sevir.7G285000, Sevir.7G286200, Sevir.7G287600, Sevir.7G288400, Sevir.7G293900, Sevir.7G301700, Sevir.7G302700, Sevir.7G315600, Sevir.7G318800, Sevir.7G320000, Sevir.7G325000, Sevir.7G335100, Sevir.8G002400, Sevir.8G005500, Sevir.8G006600, Sevir.8G025800, Sevir.8G030200,
Sevir.8G037200, Sevir.8G046500, Sevir.8G050000, Sevir.8G057400, Sevir.8G057900, Sevir.8G062300, Sevir.8G065500, Sevir.8G067900, Sevir.8G070200, Sevir.8G070600, Sevir.8G077000, Sevir.8G082100, Sevir.8G088500, Sevir.8G090400, Sevir.8G094500, Sevir.8G095300, Sevir.8G109400, Sevir.8G115200, Sevir.8G119000, Sevir.8G119500, Sevir.8G120600, Sevir.8G127600, Sevir.8G134100, Sevir.8G135100, Sevir.8G136600,
Sevir.8G156800, Sevir.8G183000, Sevir.8G183200, Sevir.8G186300, Sevir.8G194500, Sevir.8G205700, Sevir.8G212100, Sevir.8G219300, Sevir.8G223200, Sevir.8G223300, Sevir.8G226900, Sevir.8G228500, Sevir.8G240400, Sevir.8G243800, Sevir.8G247700, Sevir.8G255700, Sevir.9G001600, Sevir.9G001700, Sevir.9G003000, Sevir.9G006600, Sevir.9G006700, Sevir.9G020400, Sevir.9G021400, Sevir.9G028400, Sevir.9G030600,
Sevir.9G032100, Sevir.9G033800, Sevir.9G039200, Sevir.9G040000, Sevir.9G053800, Sevir.9G055100, Sevir.9G065000, Sevir.9G065800, Sevir.9G071800, Sevir.9G074000, Sevir.9G075300, Sevir.9G093100, Sevir.9G093300, Sevir.9G094100, Sevir.9G095700, Sevir.9G104500, Sevir.9G109400, Sevir.9G114400, Sevir.9G115200, Sevir.9G117000, Sevir.9G124800, Sevir.9G139100, Sevir.9G142200, Sevir.9G142900, Sevir.9G148300,
Sevir.9G154800, Sevir.9G157300, Sevir.9G159500, Sevir.9G164600, Sevir.9G165100, Sevir.9G174600, Sevir.9G174900, Sevir.9G180800, Sevir.9G186100, Sevir.9G186800, Sevir.9G212800, Sevir.9G213800, Sevir.9G214000, Sevir.9G220400, Sevir.9G223200, Sevir.9G224300, Sevir.9G229500, Sevir.9G235900, Sevir.9G238600, Sevir.9G241200, Sevir.9G253900, Sevir.9G258500, Sevir.9G263000, Sevir.9G274000, Sevir.9G280400,
Sevir.9G281200, Sevir.9G294300, Sevir.9G306000, Sevir.9G317100, Sevir.9G317700, Sevir.9G322000, Sevir.9G325600, Sevir.9G327000, Sevir.9G330600, Sevir.9G331600, Sevir.9G332100, Sevir.9G337600, Sevir.9G345300, Sevir.9G346400, Sevir.9G350600, Sevir.9G352500, Sevir.9G354000, Sevir.9G360100, Sevir.9G361100, Sevir.9G363400, Sevir.9G363500, Sevir.9G368400, Sevir.9G372300, Sevir.9G377600, Sevir.9G378800,
Sevir.9G395400, Sevir.9G398200, Sevir.9G398700, Sevir.9G401800, Sevir.9G407700, Sevir.9G414700, Sevir.9G418100, Sevir.9G424100, Sevir.9G432000, Sevir.9G438800, Sevir.9G438900, Sevir.9G439000, Sevir.9G449600, Sevir.9G454400, Sevir.9G455900, Sevir.9G457600, Sevir.9G472800, Sevir.9G494000, Sevir.9G499800, Sevir.9G509000, Sevir.9G509600, Sevir.9G521800, Sevir.9G532400, Sevir.9G545200, Sevir.9G549700,
Sevir.9G554000, Sevir.9G557800, Sevir.9G571200, Sevir.9G572300, Sevir.9G574400, Sevir.9G574800, Sevir.9G581500, Sevir.J002300, Sevir.J002500, Sevir.J004400, Sevir.J005400

Regulon: Sevir.7G232200 targets
